# Amino acid metabolism > biosynthesis > glutamate family > glutamate-derived amino acids > arginine > carbamoyl phosphate synthetase heterodimer > small subunit

Organism: Anthoceros agrestis
Source: MapMan bin assignment (PLAZA 5.0)

Genes assigned to this bin (1):
- AagrBONN_evm.TU.Sc2ySwM_117.1845

Identifier: 4.1.1.1.2.1.2
Parent bin: Amino acid metabolism > biosynthesis > glutamate family > glutamate-derived amino acids > arginine > carbamoyl phosphate synthetase heterodimer
